# Carotenoid biosynthesis - Hibiscus syriacus (Rose-of-Sharon)
KEGG pathway hsyr00906
Organism: Hibiscus syriacus (Rose-of-Sharon) (Eukaryotes > Plants > Eudicots > Mallow family)
Genes are placed on KEGG's reference pathway by orthology. The organism may not use every step.
Class: Metabolism > Metabolism of terpenoids and polyketides

Lycopene biosynthesis, geranylgeranyl-PP => lycopene (module M00097, complete in this genome)
Step 1: Geranylgeranyl diphosphate => Prephytoene diphosphate. 2 Geranylgeranyl diphosphate <=> Diphosphate + Prephytoene diphosphate (R02065, EC 2.5.1.32). Catalysed by 15-cis-phytoene synthase: 120130329, 120140353, 120190730, 120195613, 120203322.
Step 2: Prephytoene diphosphate => 15-cis-Phytoene. Prephytoene diphosphate <=> Diphosphate + 15-cis-Phytoene (R04218, EC 2.5.1.32). Catalysed by 15-cis-phytoene synthase: 120130329, 120140353, 120190730, 120195613, 120203322.
Step 3: 15-cis-Phytoene => 15,9'-dicis-Phytofluene. 15-cis-Phytoene + Plastoquinone <=> 15,9'-dicis-Phytofluene + Plastoquinol (R09653, EC 1.3.5.5). Catalysed by 15-cis-phytoene desaturase: 120139731.
Step 4: 15,9'-dicis-Phytofluene => 9,15,9'-tricis-zeta-Carotene. 15,9'-dicis-Phytofluene + Plastoquinone <=> 9,15,9'-tricis-zeta-Carotene + Plastoquinol (R09654, EC 1.3.5.5). Catalysed by 15-cis-phytoene desaturase: 120139731.
Step 5: 9,15,9'-tricis-zeta-Carotene <=> 9,9'-dicis-zeta-Carotene (R09655, EC 5.2.1.12). Catalysed by zeta-carotene isomerase: 120191105, 120218540.
Step 6: 9,9'-dicis-zeta-Carotene => 7,9,9'-tricis-Neurosporene. 9,9'-dicis-zeta-Carotene + Quinone <=> 7,9,9'-tricis-Neurosporene + Hydroquinone (R09656, EC 1.3.5.6). Catalysed by zeta-carotene desaturase: 120138884, 120161778.
Step 7: 7,9,9'-tricis-Neurosporene => 7,9,7',9'-tetracis-Lycopene. 7,9,9'-tricis-Neurosporene + Quinone <=> 7,9,7',9'-tetracis-Lycopene + Hydroquinone (R09658, EC 1.3.5.6). Catalysed by zeta-carotene desaturase: 120138884, 120161778.
Step 8: 7,9,7',9'-tetracis-Lycopene <=> Lycopene (R07512, EC 5.2.1.13). Catalysed by prolycopene isomerase: 120113745, 120118580, 120128904.
Step 9: From the product of step 2: 15-cis-Phytoene => all-trans-Phytofluene. Reaction R09692. No gene is listed for this step.
Step 10: all-trans-Phytofluene => all-trans-zeta-Carotene. all-trans-Phytofluene + Acceptor <=> all-trans-zeta-Carotene + Reduced acceptor (R04787, EC 1.3.5.5). Catalysed by 15-cis-phytoene desaturase: 120139731.
Step 11: all-trans-zeta-Carotene => all-trans-Neurosporene. all-trans-zeta-Carotene + Reduced acceptor + Oxygen <=> all-trans-Neurosporene + 2 H2O + Acceptor (R04798, EC 1.3.5.6). Catalysed by zeta-carotene desaturase: 120138884, 120161778.
Step 12: all-trans-Neurosporene => Lycopene. all-trans-Neurosporene + Reduced acceptor + Oxygen <=> Lycopene + Acceptor + 2 H2O (R04800, EC 1.3.5.6). Catalysed by zeta-carotene desaturase: 120138884, 120161778.

Abscisic acid biosynthesis, plants, 9'-cis-neoxanthin/9-cis-violaxanthin => abscisic acid (module M00372, complete in this genome)
Step 1: 9'-cis-Neoxanthin => Xanthoxin. 9'-cis-Neoxanthin + Oxygen <=> Xanthoxin + C25-Allenic-apo-aldehyde (R06952, EC 1.13.11.51). Catalysed by 9-cis-epoxycarotenoid dioxygenase: 120114124, 120123332, 120123814, 120127650, 120137425, 120141934, 120144633, 120155436, 120160143, 120162568, 120172956, 120174336, 120175875, 120176050, 120190742, 120192156, 120193687, 120196315, 120205974, 120206600, 120210350, 120216842, 120217797, 120218220.
Step 2: New starting compound: 9-cis-Violaxanthin => Xanthoxin. 9-cis-Violaxanthin + Oxygen <=> Xanthoxin + C25-Epoxy-apo-aldehyde (R06953, EC 1.13.11.51). Catalysed by 9-cis-epoxycarotenoid dioxygenase: 120114124, 120123332, 120123814, 120127650, 120137425, 120141934, 120144633, 120155436, 120160143, 120162568, 120172956, 120174336, 120175875, 120176050, 120190742, 120192156, 120193687, 120196315, 120205974, 120206600, 120210350, 120216842, 120217797, 120218220.
Step 3: Xanthoxin => Abscisic aldehyde. Xanthoxin + NAD+ <=> Abscisic aldehyde + NADH + H+ (R06954, EC 1.1.1.288). Catalysed by xanthoxin dehydrogenase: 120162557.
Step 4: Abscisic aldehyde => Abscisate. Abscisic aldehyde + H2O + Oxygen <=> Abscisate + Hydrogen peroxide (R06957, EC 1.2.3.14). Catalysed by abscisic-aldehyde oxidase: 120124353, 120131957, 120167942, 120193865, 120211690.

Lutein biosynthesis, plants, lycopene => lutein (module M01040, complete in this genome)
Step 1: Lycopene <=> delta-Carotene (R06963, EC 5.5.1.18). Catalysed by lycopene epsilon-cyclase: 120131995, 120166545, 120209704.
Step 2: delta-Carotene <=> alpha-Carotene (R06962, EC 5.5.1.19). Catalysed by lycopene beta-cyclase: 120113840, 120128883, 120160040.
Step 3: alpha-Carotene => Zeinoxanthin. alpha-Carotene + 2 Reduced ferredoxin + H+ + Oxygen <=> Zeinoxanthin + 2 Oxidized ferredoxin + H2O (R07530, EC 1.14.15.24). Catalysed by beta-carotene 3-hydroxylase: 120135207, 120184201, 120186712, 120193660, 120204632, 120206442.
Step 4: Zeinoxanthin => Lutein. Zeinoxanthin + [Reduced NADPH---hemoprotein reductase] + Oxygen <=> Lutein + [Oxidized NADPH---hemoprotein reductase] + H2O (R07531, EC 1.14.14.158). Catalysed by carotenoid epsilon hydroxylase: 120158085.

Xanthophyll cycle (module M01046, complete in this genome)
Step 1: Violaxanthin => Antheraxanthin. Violaxanthin + Ascorbate <=> Antheraxanthin + Dehydroascorbate + H2O (R07178, EC 1.23.5.1). Catalysed by violaxanthin de-epoxidase: 120133563, 120185347, 120213072.
Step 2: Antheraxanthin => Zeaxanthin. Antheraxanthin + Ascorbate <=> Zeaxanthin + Dehydroascorbate + H2O (R07179, EC 1.23.5.1). Catalysed by violaxanthin de-epoxidase: 120133563, 120185347, 120213072.
Step 3: Zeaxanthin => Antheraxanthin. Zeaxanthin + 2 Reduced ferredoxin + 2 H+ + Oxygen <=> Antheraxanthin + 2 Oxidized ferredoxin + H2O (R06946, EC 1.14.15.21). Catalysed by zeaxanthin epoxidase: 120125706, 120152464.
Step 4: Antheraxanthin => Violaxanthin. Antheraxanthin + 2 Reduced ferredoxin + 2 H+ + Oxygen <=> Violaxanthin + 2 Oxidized ferredoxin + H2O (R06947, EC 1.14.15.21). Catalysed by zeaxanthin epoxidase: 120125706, 120152464.

Zeaxanthin biosynthesis, lycopene => beta-carotene => zeaxanthin (module M01045, complete in this genome)
Step 1: Lycopene <=> gamma-Carotene (R05341, EC 5.5.1.19). Catalysed by lycopene beta-cyclase: 120113840, 120128883, 120160040.
Step 2: gamma-Carotene <=> beta-Carotene (R03824, EC 5.5.1.19). Catalysed by lycopene beta-cyclase: 120113840, 120128883, 120160040.
Step 3: beta-Carotene => beta-Cryptoxanthin. beta-Carotene + 2 Reduced ferredoxin + H+ + Oxygen <=> beta-Cryptoxanthin + 2 Oxidized ferredoxin + H2O (R07558, EC 1.14.15.24). Catalysed by beta-carotene 3-hydroxylase: 120135207, 120184201, 120186712, 120193660, 120204632, 120206442.
Step 4: beta-Cryptoxanthin => Zeaxanthin. beta-Cryptoxanthin + 2 Reduced ferredoxin + H+ + Oxygen <=> Zeaxanthin + 2 Oxidized ferredoxin + H2O (R07559, EC 1.14.15.24). Catalysed by beta-carotene 3-hydroxylase: 120135207, 120184201, 120186712, 120193660, 120204632, 120206442.

Further reactions
Canthaxanthin => Phoenicoxanthin. Canthaxanthin + 2 Reduced ferredoxin + H+ + Oxygen <=> Phoenicoxanthin + 2 Oxidized ferredoxin + H2O (R07568, EC 1.14.15.24). Catalysed by beta-carotene 3-hydroxylase: 120135207, 120184201, 120186712, 120193660, 120204632, 120206442.
Phoenicoxanthin => Astaxanthin. Phoenicoxanthin + 2 Reduced ferredoxin + H+ + Oxygen <=> Astaxanthin + 2 Oxidized ferredoxin + H2O (R07572, EC 1.14.15.24). Catalysed by beta-carotene 3-hydroxylase: 120135207, 120184201, 120186712, 120193660, 120204632, 120206442.
Prephytoene diphosphate => 15-cis-Phytoene. Prephytoene diphosphate <=> all-trans-Phytoene + Diphosphate (R07270, EC 2.5.1.32). Catalysed by 15-cis-phytoene synthase: 120130329, 120140353, 120190730, 120195613, 120203322.
15-cis-Phytoene => all-trans-Phytofluene. all-trans-Phytoene + Acceptor <=> all-trans-Phytofluene + Reduced acceptor (R04786, EC 1.3.5.5). Catalysed by 15-cis-phytoene desaturase: 120139731.
all-trans-Neurosporene <=> beta-Zeacarotene (R04801, EC 5.5.1.19). Catalysed by lycopene beta-cyclase: 120113840, 120128883, 120160040.
beta-Zeacarotene <=> 7,8-Dihydro-beta-carotene (R07856, EC 5.5.1.19). Catalysed by lycopene beta-cyclase: 120113840, 120128883, 120160040.
Abscisate => 8'-Hydroxyabscisate. Abscisate + [Reduced NADPH---hemoprotein reductase] + Oxygen <=> 8'-Hydroxyabscisate + [Oxidized NADPH---hemoprotein reductase] + H2O (R07202, EC 1.14.14.137). Catalysed by (+)-abscisic acid 8'-hydroxylase: 120116330, 120129407, 120134508, 120142074, 120145666, 120164253, 120167915, 120168265, 120183035, 120187077, 120198826, 120199190, 120211208, 120214865, 120216651.
Abscisate => Abscisic acid glucose ester. Abscisate + UDP-glucose <=> Abscisic acid glucose ester + UDP (R07575, EC 2.4.1.263). Catalysed by abscisate beta-glucosyltransferase: 120171511, 120214869.
delta-Carotene <=> epsilon-Carotene (R07840, EC 5.5.1.18). Catalysed by lycopene epsilon-cyclase: 120131995, 120166545, 120209704.
alpha-Carotene => alpha-Cryptoxanthin. alpha-Carotene + [Reduced NADPH---hemoprotein reductase] + Oxygen <=> alpha-Cryptoxanthin + [Oxidized NADPH---hemoprotein reductase] + H2O (R07850, EC 1.14.14.158). Catalysed by carotenoid epsilon hydroxylase: 120158085.
alpha-Cryptoxanthin => Lutein. alpha-Cryptoxanthin + 2 Reduced ferredoxin + H+ + Oxygen <=> Lutein + 2 Oxidized ferredoxin + H2O (R07851, EC 1.14.15.24). Catalysed by beta-carotene 3-hydroxylase: 120135207, 120184201, 120186712, 120193660, 120204632, 120206442.
beta-Carotene <=> 9-cis-beta-Carotene (R10282, EC 5.2.1.14). Catalysed by beta-carotene isomerase: 120152048, 120163154, 120181980.
9-cis-beta-Carotene => 9-cis-10'-Apo-beta-carotenal. 9-cis-beta-Carotene + Oxygen <=> 9-cis-10'-Apo-beta-carotenal + beta-Ionone (R10557, EC 1.13.11.68). Catalysed by 9-cis-beta-carotene 9',10'-cleaving dioxygenase: 120179089.
9-cis-10'-Apo-beta-carotenal => Carlactone. 9-cis-10'-Apo-beta-carotenal + 2 Oxygen <=> Carlactone + (2E,4E,6E)-7-Hydroxy-4-methylhepta-2,4,6-trienal (R10558, EC 1.13.11.69). Catalysed by carlactone synthase / all-trans-10'-apo-beta-carotenal 13,14-cleaving dioxygenase: 120114869, 120192424.
Echinenone => 3'-Hydroxyechinenone. Echinenone + 2 Reduced ferredoxin + H+ + Oxygen <=> 3'-Hydroxyechinenone + 2 Oxidized ferredoxin + H2O (R07561, EC 1.14.15.24). Catalysed by beta-carotene 3-hydroxylase: 120135207, 120184201, 120186712, 120193660, 120204632, 120206442.
3'-Hydroxyechinenone => Adonixanthin. 3'-Hydroxyechinenone + 2 Reduced ferredoxin + H+ + Oxygen <=> Adonixanthin + 2 Oxidized ferredoxin + H2O (R07569, EC 1.14.15.24). Catalysed by beta-carotene 3-hydroxylase: 120135207, 120184201, 120186712, 120193660, 120204632, 120206442.
Echinenone => 3-Hydroxyechinenone. Echinenone + 2 Reduced ferredoxin + H+ + Oxygen <=> 3-Hydroxyechinenone + 2 Oxidized ferredoxin + H2O (R07562, EC 1.14.15.24). Catalysed by beta-carotene 3-hydroxylase: 120135207, 120184201, 120186712, 120193660, 120204632, 120206442.
3-Hydroxyechinenone => Adonixanthin. 3-Hydroxyechinenone + 2 Reduced ferredoxin + H+ + Oxygen <=> Adonixanthin + 2 Oxidized ferredoxin + H2O (R07570, EC 1.14.15.24). Catalysed by beta-carotene 3-hydroxylase: 120135207, 120184201, 120186712, 120193660, 120204632, 120206442.
Violaxanthin <=> Capsorubin (R07320, EC 5.3.99.8). Catalysed by capsanthin/capsorubin synthase: 120167895.
Antheraxanthin <=> Capsanthin (R07321, EC 5.3.99.8). Catalysed by capsanthin/capsorubin synthase: 120167895.

Modules complete in this genome
Abscisic acid biosynthesis, plants, 9'-cis-neoxanthin/9-cis-violaxanthin => abscisic acid (M00372)
Lycopene biosynthesis, geranylgeranyl-PP => lycopene (M00097)
Lutein biosynthesis, plants, lycopene => lutein (M01040)
Xanthophyll cycle (M01046)
Zeaxanthin biosynthesis, lycopene => beta-carotene => zeaxanthin (M01045)
